Organism: Flavobacterium weaverense. Proteins placed by automatic annotation (unreviewed entries).

Member: anhydro-N-acetylmuramic acid kinase (EC 2.7.1.170). Genes: anmK (BC961_2599, A0A3L9ZJG6)
  1,6-anhydro-N-acetyl-beta-muramate + ATP + H2O = N-acetyl-D-muramate 6-phosphate + ADP + H(+) [RHEA:24952]

Pathway: 1,6-anhydro-N-acetylmuramate degradation (amino-sugar metabolism) in Flavobacterium weaverense.
